Organism: Dianthus caryophyllus
Source: CarnationCyc enzyme list, placed on PMN pathways by enzyme name (computationally predicted pathway/genome database)

Steps:
1. UDP-α-D-galactose + a 1,2-diacyl-sn-glycerol => a 1,2-diacyl-3-O-(β-D-galactopyranosyl)-sn-glycerol + UDP + H+ (EC 2.4.1.46)
   enzyme: monogalactosyldiacylglycerol synthase, encoded by DCA52246, DCA33642
2. 2 1,2-diacyl-3-O-(β-D-galactopyranosyl)-sn-glycerol => a 1,2-diacyl-sn-glycerol + a 1,2-diacyl-3-O-[β-D-galactosyl-(1→6)-β-D-galactosyl]-sn-glycerol (EC 2.4.1.184)
   no enzyme is linked to this step in the database
3. a 1,2-diacyl-3-O-(β-D-galactopyranosyl)-sn-glycerol + a 1,2-diacyl-3-O-[β-D-galactosyl-(1→6)-β-D-galactosyl]-sn-glycerol => a trigalactosyldiacylglycerol + a 1,2-diacyl-sn-glycerol (EC 2.4.1.184)
   no enzyme is linked to this step in the database
4. a 1,2-diacyl-3-O-(β-D-galactopyranosyl)-sn-glycerol + a trigalactosyldiacylglycerol => a tetragalactosyldiacylglycerol + a 1,2-diacyl-sn-glycerol (EC 2.4.1.184)
   no enzyme is linked to this step in the database
5. UDP-α-D-galactose + a 1,2-diacyl-3-O-(β-D-galactopyranosyl)-sn-glycerol => an α,β-digalactosyldiacylglycerol + UDP + H+ (EC 2.4.1.241)
   enzyme: digalactosyldiacylglycerol synthase, encoded by DCA19182, DCA46669
   follows step 1

Genes (4): DCA52246, DCA33642, DCA19182, DCA46669

This is the pathway galactolipid biosynthesis I

Identifier: PWY-401
Synonyms: galactosylglyceride biosynthesis I; glycosylglyceride biosynthesis
Pathway class: Glycolipid Biosynthesis
Evidence in the reference record: computational

Summary (from the reference record of this pathway):
General Info Phosphoglycerides (phospholipids) are major membrane lipids found in nature which have phosphate as their hydrophilic heads. In contrast, the plant plastid (including chloroplast) membrane only has phosphoglycerides as a minor constituent. Instead, glycosylglycerides (glycolipids) are the main membrane lipids, which have sugars as their hydrophilic heads. There are three important glycosylglycerides: monogalactosyldiacylglycerol (MGDG), digalactosyldiacylglycerol (DGDG), and sulfoquinovosyldiacylglycerol (SQDG, see sulfolipid biosynthesis). Both MGDG and DGDG have galactose as the sugar group and are also known as galactolipids. SQDG has sulfoquinovose as the sugar group and is thus known as sulfolipid. All these glycosylglycerides are synthesized within the chloroplast using diacylglycerol (DAG) as the substrate. In plants, DAG and DAG-derived glycosylglycerides are classified as either prokaryotic or eukaryotic. The prokaryotic pathway uses fatty acids synthesized de novo in plastids. Because of the substrate specificity of plastid acyltransferases, the DAG pool made from the prokaryotic pathway has 16-carbon fatty acids at the sn-2 position of glycerol backbone, and 18-carbon at the sn-1 position. The C18/C16 structure is similar to that of cyanobacteria glycerolipids and is called prokaryotic. In the eukaryotic pathway, fatty acids synthesized in plastids are exported to cytosol, and are used in endoplasmic reticulum for the synthesis of DAG. Because of the substrate specificity of ER isozyme acyltransferases, the DAG pool is highly enriched with 18-carbon fatty acids at sn-1 and sn-2 positions. The C18/C18 structure is only found in eukaryotic lipids, and is thus called eukaryotic. About this pathway In Arabidopsis, MGD1 and DGD1 are responsible for the bulk of MGDG and DGDG biosynthesis, respectively. MGD2, MGD3 and DGD2 are of conditional importance in glycolipid biosynthesis when the plants are under phosphate deprivation. In addition to MGDG and DGDG, under certain circumstances, plants can synthesize higher galactosylated forms of galactoglycerolipids by a galactolipid:galactolipid galactosyltransferase (GGGT). The GGGT activity is not detectable in plants under normal growth conditions. Since GGGT activity also generates a DAG molecule, by providing DAG, it is postulated to be involved in remodeling of MGDG or triacylglycerol biosynthesis in extreme conditions.
